# Alanine, aspartate and glutamate metabolism - Humibacter ginsenosidimutans
KEGG pathway huw00250
Organism: Humibacter ginsenosidimutans (Prokaryotes > Bacteria > Actinomycetota > Humibacter)
Derived from the reference map by orthology, which does not show that the pathway is active here.
Only part of this genome's gene assignments is listed here.
Class: Metabolism > Amino acid metabolism

GABA (gamma-Aminobutyrate) shunt (module M00027, complete in this genome)
1. L-Glutamate => 4-Aminobutanoate. L-Glutamate <=> 4-Aminobutanoate + CO2 (R00261, EC 4.1.1.15). Catalysed by glutamate decarboxylase: FPZ11_11145.
2. 4-Aminobutanoate <=> Succinate semialdehyde. 4-Aminobutanoate + 2-Oxoglutarate <=> Succinate semialdehyde + L-Glutamate (R01648, EC 2.6.1.19). Catalysed by 4-aminobutyrate aminotransferase / (S)-3-amino-2-methylpropionate transaminase / 5-aminovalerate transaminase: gabT (FPZ11_15455).
3. Succinate semialdehyde => Succinate. Succinate semialdehyde + NAD+ + H2O <=> Succinate + NADH + H+ (R00713, EC 1.2.1.16). Catalysed by succinate-semialdehyde dehydrogenase / glutarate-semialdehyde dehydrogenase: FPZ11_15460, FPZ11_16540, FPZ11_17710. Alternatively: Succinate semialdehyde + NADP+ + H2O <=> Succinate + NADPH + H+ (R00714, EC 1.2.1.16, 1.2.1.79). Catalysed by succinate-semialdehyde dehydrogenase / glutarate-semialdehyde dehydrogenase: FPZ11_15460, FPZ11_16540, FPZ11_17710.

Further reactions
* L-Glutamate <=> Ammonia + 2-Oxoglutarate. L-Glutamate + NADP+ + H2O <=> 2-Oxoglutarate + Ammonia + NADPH + H+ (R00248, EC 1.4.1.13, 1.4.1.4). Catalysed by glutamate dehydrogenase (NADP+): FPZ11_06750; glutamate synthase (NADPH) large chain: gltB (FPZ11_02520); glutamate synthase (NADPH) small chain: FPZ11_02515.
* L-Glutamine + 2-Oxoglutarate => L-Glutamate. 2 L-Glutamate + NADP+ <=> L-Glutamine + 2-Oxoglutarate + NADPH + H+ (R00114, EC 1.4.1.13). Catalysed by glutamate synthase (NADPH) large chain: gltB; glutamate synthase (NADPH) small chain: FPZ11_02515.
* L-Glutamate => L-Glutamine. ATP + L-Glutamate + Ammonia <=> ADP + Orthophosphate + L-Glutamine (R00253, EC 6.3.1.2). Catalysed by glutamine synthetase: glnA (FPZ11_03050), glnA (FPZ11_03060), FPZ11_15775.
* L-Glutamine => Ammonia + L-Glutamate. L-Glutamine + H2O <=> L-Glutamate + Ammonia (R00256, EC 3.5.1.2, 6.3.5.5). Catalysed by carbamoyl-phosphate synthase large subunit: carB (FPZ11_02625); carbamoyl-phosphate synthase small subunit: carA (FPZ11_02630); phosphoribosylformylglycinamidine synthase subunit PurQ / glutaminase: purQ (FPZ11_11165).
* L-Glutamine => Carbamoyl phosphate. 2 ATP + L-Glutamine + HCO3- + H2O <=> 2 ADP + Orthophosphate + L-Glutamate + Carbamoyl phosphate (R00575, EC 6.3.5.5). Catalysed by carbamoyl-phosphate synthase large subunit: carB; carbamoyl-phosphate synthase small subunit: carA.
* L-Glutamine => D-Glucosamine 6-phosphate. L-Glutamine + D-Fructose 6-phosphate <=> L-Glutamate + D-Glucosamine 6-phosphate (R00768, EC 2.6.1.16). Catalysed by glutamine---fructose-6-phosphate transaminase (isomerizing): glmS (FPZ11_09340), FPZ11_16945.
* L-Glutamine => 5-Phosphoribosylamine. 5-Phosphoribosylamine + Diphosphate + L-Glutamate <=> L-Glutamine + 5-Phospho-alpha-D-ribose 1-diphosphate + H2O (R01072, EC 2.4.2.14). Catalysed by amidophosphoribosyltransferase: purF (FPZ11_11055).
* (S)-1-Pyrroline-5-carboxylate <=> L-Glutamate. (S)-1-Pyrroline-5-carboxylate + NAD+ + 2 H2O <=> L-Glutamate + NADH + H+ (R00707, EC 1.2.1.88). Catalysed by RHH-type transcriptional regulator, proline utilization regulon repressor / proline dehydrogenase / delta 1-pyrroline-5-carboxylate dehydrogenase: FPZ11_13830.
* (S)-1-Pyrroline-5-carboxylate <=> L-Glutamate. (S)-1-Pyrroline-5-carboxylate + NADP+ + 2 H2O <=> L-Glutamate + NADPH + H+ (R00708, EC 1.2.1.88). Catalysed by RHH-type transcriptional regulator, proline utilization regulon repressor / proline dehydrogenase / delta 1-pyrroline-5-carboxylate dehydrogenase: FPZ11_13830.
* Pyruvate => L-Alanine. L-Alanine + NAD+ + H2O <=> Pyruvate + Ammonia + NADH + H+ (R00396, EC 1.4.1.1). Catalysed by alanine dehydrogenase: ald (FPZ11_19080).
* L-Aspartate => Oxaloacetate. L-Aspartate + H2O + Oxygen <=> Oxaloacetate + Ammonia + Hydrogen peroxide (R00357, EC 1.4.3.16). Catalysed by L-aspartate oxidase: nadB (FPZ11_06095).
* L-Aspartate => Fumarate. L-Aspartate <=> Fumarate + Ammonia (R00490, EC 4.3.1.1). Catalysed by aspartate ammonia-lyase: FPZ11_00420.
* L-Aspartate => N6-(1,2-Dicarboxyethyl)-AMP. GTP + IMP + L-Aspartate <=> GDP + Orthophosphate + N6-(1,2-Dicarboxyethyl)-AMP (R01135, EC 6.3.4.4). Catalysed by adenylosuccinate synthase: FPZ11_11260.
* N6-(1,2-Dicarboxyethyl)-AMP => Fumarate. N6-(1,2-Dicarboxyethyl)-AMP <=> Fumarate + AMP (R01083, EC 4.3.2.2). Catalysed by adenylosuccinate lyase: purB (FPZ11_12240).
* L-Aspartate => N-Carbamoyl-L-aspartate. Carbamoyl phosphate + L-Aspartate <=> Orthophosphate + N-Carbamoyl-L-aspartate (R01397, EC 2.1.3.2). Catalysed by aspartate carbamoyltransferase catalytic subunit: FPZ11_07690.
* L-Aspartate => N-(L-Arginino)succinate. ATP + L-Citrulline + L-Aspartate <=> AMP + Diphosphate + N-(L-Arginino)succinate (R01954, EC 6.3.4.5). Catalysed by argininosuccinate synthase: argG (FPZ11_11740).
* N-(L-Arginino)succinate => Fumarate. N-(L-Arginino)succinate <=> Fumarate + L-Arginine (R01086, EC 4.3.2.1). Catalysed by argininosuccinate lyase: argH (FPZ11_00850).

Modules complete in this genome
* GABA (gamma-Aminobutyrate) shunt (M00027)
